One subsystem of EMBL GEMs Aureimonas frigidaquae JCM 14755, a genome-scale metabolic model of Aureimonas frigidaquae JCM 14755: 91 reactions and 3 genes.
The model file names no subsystems; reactions are grouped by the subsystem or pathway that their identifiers have in BiGG, VMH, KEGG or MetaCyc, so a group may be only a fragment of its pathway.

1. 23cAMP transport via diffusion (extracellular to periplasm)
   2',3'-Cyclic AMP [extracellular space] ⇌ 2',3'-Cyclic AMP [periplasm]

2. 23cCMP transport via diffusion (extracellular to periplasm)
   2',3'-Cyclic CMP [extracellular space] ⇌ 2',3'-Cyclic CMP [periplasm]

3. 23cGMP transport via diffusion (extracellular to periplasm)
   2',3'-Cyclic GMP [extracellular space] ⇌ 2',3'-Cyclic GMP [periplasm]

4. 23cUMP transport via diffusion (extracellular to periplasm)
   2',3'-Cyclic UMP [extracellular space] ⇌ 2',3'-Cyclic UMP [periplasm]

5. 3 hydroxyphenylacetic acid transport via diffusion extracellular to periplasm
   3 Hydroxyphenylacetic acid [extracellular space] ⇌ 3 Hydroxyphenylacetic acid [periplasm]
   Genes: WP_062226761.1

6. LalaDgluMdap (tripeptide) transport via diffusion (extracellular to periplasm)
   L-alanine-D-glutamate-meso-2,6-diaminoheptanedioate [extracellular space] ⇌ L-alanine-D-glutamate-meso-2,6-diaminoheptanedioate [periplasm]

7. LalaDgluMdapDala (pentapeptide) transport via diffusion (extracellular to periplasm)
   L-alanine-D-glutamate-meso-2,6-diaminoheptanedioate-D-alanine [extracellular space] ⇌ L-alanine-D-glutamate-meso-2,6-diaminoheptanedioate-D-alanine [periplasm]

8. 5-Dehydro-D-gluconate transport via diffusion (extracellular to periplasm)
   5-Dehydro-D-gluconate [extracellular space] ⇌ 5-Dehydro-D-gluconate [periplasm]

9. Acetoacetate transport via diffusion (extracellular to periplasm)
   Acetoacetate [extracellular space] ⇌ Acetoacetate [periplasm]

10. Acetate transport via diffusion (extracellular to periplasm)
   Acetate [extracellular space] ⇌ Acetate [periplasm]
   Genes: WP_062226823.1

11. Agmatine transport via diffusion (extracellular to periplasm)
   Agmatine [extracellular space] ⇌ Agmatine [periplasm]

12. GlcNAc-anhMurNAc transport via diffusion (extracellular to periplasm)
   N-Acetyl-D-glucosamine(anhydrous)N-Acetylmuramic acid [extracellular space] ⇌ N-Acetyl-D-glucosamine(anhydrous)N-Acetylmuramic acid [periplasm]

13. L-aspartate transport via diffusion (extracellular to periplasm)
   L-Aspartate [extracellular space] ⇌ L-Aspartate [periplasm]

14. Butanesulfonate transport via diffusion (extracellular to periplasm)
   Butanesulfonate [extracellular space] ⇌ Butanesulfonate [periplasm]
   Genes: WP_062226823.1

15. Butyrate transport via diffusion (extracellular to periplasm)
   Butyrate (n-C4:0) [extracellular space] ⇌ Butyrate (n-C4:0) [periplasm]
   Genes: WP_062226823.1

16. Calcium (Ca+2) transport via diffusion (extracellular to periplasm), EC 3.6.3.8
   Calcium [extracellular space] ⇌ Calcium [periplasm]
   Genes: WP_062226823.1

17. Cadmium (Cd+2) transport via diffusion (extracellular to periplasm)
   Cadmium [extracellular space] ⇌ Cadmium [periplasm]
   Genes: WP_062226823.1

18. Choline transport via diffusion (extracellular to periplasm)
   Choline [extracellular space] ⇌ Choline [periplasm]

19. Chloride (Cl-1) transport via diffusion (extracellular to periplasm)
   Chloride [extracellular space] ⇌ Chloride [periplasm]
   Genes: WP_062226823.1

20. CO2 transport via diffusion (extracellular to periplasm)
   CO2 [extracellular space] ⇌ CO2 [periplasm]
   Genes: WP_062226823.1

21. Cobalt (Co+2) transport via diffusion (extracellular to periplasm)
   Co2+ [extracellular space] ⇌ Co2+ [periplasm]
   Genes: WP_062226823.1

22. Copper (Cu+2) transport via diffusion (extracellular to periplasm)
   Cu2+ [extracellular space] ⇌ Cu2+ [periplasm]
   Genes: WP_062226823.1

23. Cytidine transport via diffusion (extracellular to periplasm)
   Cytidine [extracellular space] ⇌ Cytidine [periplasm]

24. D-Alanine transport via diffusion (extracellular to periplasm)
   D-Alanine [extracellular space] ⇌ D-Alanine [periplasm]

25. D-arabinose transport via diffusion (extracellular to periplasm)
   D Arabinose [extracellular space] ⇌ D Arabinose [periplasm]
   Genes: WP_062226761.1

26. Decanoate transport via diffusion (extracellular to periplasm)
   Decanoate (n-C10:0) [extracellular space] ⇌ Decanoate (n-C10:0) [periplasm]

27. Ethanesulfonate transport via diffusion (extracellular to periplasm)
   Ethanesulfonate [extracellular space] ⇌ Ethanesulfonate [periplasm]
   Genes: WP_062226823.1

28. Ethanol transport via diffusion (extracellular to periplasm)
   Ethanol [extracellular space] ⇌ Ethanol [periplasm]
   Genes: WP_062226823.1

29. Iron (II) transport via diffusion (extracellular to periplasm)
   Fe2+ [extracellular space] ⇌ Fe2+ [periplasm]
   Genes: WP_062226823.1

30. Iron (III) transport via diffusion (extracellular to periplasm)
   Fe3+ [extracellular space] ⇌ Fe3+ [periplasm]
   Genes: WP_062226823.1

31. Formate transport via diffusion (extracellular to periplasm)
   Formate [extracellular space] ⇌ Formate [periplasm]
   Genes: WP_062226823.1

32. D-fructose transport via diffusion (extracellular to periplasm)
   D-Fructose [extracellular space] ⇌ D-Fructose [periplasm]

33. Fumarate transport via diffusion (extracellular to periplasm)
   Fumarate [extracellular space] ⇌ Fumarate [periplasm]

34. Glycero-3-phosphocholine transport via diffusion (extracellular to periplasm)
   Sn-Glycero-3-phosphocholine [extracellular space] ⇌ Sn-Glycero-3-phosphocholine [periplasm]

35. Beta D-galactose transport via diffusion (extracellular to periplasm)
   Beta D-Galactose [extracellular space] ⇌ Beta D-Galactose [periplasm]

36. D-glucarate transport via diffusion (extracellular to periplasm)
   D-Glucarate [extracellular space] ⇌ D-Glucarate [periplasm]

37. Glucose transport via diffusion (extracellular to periplasm)
   D-Glucose [extracellular space] ⇌ D-Glucose [periplasm]

38. D-glucuronat transport via diffusion (extracellular to periplasm)
   D-Glucuronate [extracellular space] ⇌ D-Glucuronate [periplasm]
   Genes: WP_062226823.1

39. Glycine betaine transport via diffusion (extracellular to periplasm)
   Glycine betaine [extracellular space] ⇌ Glycine betaine [periplasm]

40. Glycerol-2-phosphate transport via diffusion (extracellular to periplasm)
   Glycerol 2-phosphate [extracellular space] ⇌ Glycerol 2-phosphate [periplasm]

41. D-glycerate transport via diffusion (extracellular to periplasm)
   (R)-Glycerate [extracellular space] ⇌ (R)-Glycerate [periplasm]

42. Glycerol transport via diffusion (extracellular to periplasm)
   Glycerol [extracellular space] ⇌ Glycerol [periplasm]
   Genes: WP_062226823.1

43. Glycine transport via diffusion (extracellular to periplasm)
   Glycine [extracellular space] ⇌ Glycine [periplasm]

44. Guanosine transport via diffusion (extracellular to periplasm)
   Guanosine [extracellular space] ⇌ Guanosine [periplasm]

45. H2O transport via diffusion (extracellular to periplasm)
   H2O [extracellular space] ⇌ H2O [periplasm]
   Genes: WP_062226537.1 or WP_062226823.1 (can also be spontaneous)

46. Hydrogen transport via diffusion (extracellular to periplasm)
   H2 [extracellular space] ⇌ H2 [periplasm]
   Genes: WP_062226823.1

47. Mercury (Hg+2) transport via diffusion (extracellular to periplasm)
   Hg2+ [extracellular space] ⇌ Hg2+ [periplasm]

48. L-histidine transport via diffusion (extracellular to periplasm)
   L-Histidine [extracellular space] ⇌ L-Histidine [periplasm]

49. Proton transport via diffusion (extracellular to periplasm)
   H+ [extracellular space] ⇌ H+ [periplasm]
   Genes: WP_062226823.1

50. Hypoxanthine transport via diffusion (extracellular to periplasm)
   Hypoxanthine [extracellular space] ⇌ Hypoxanthine [periplasm]
   Genes: WP_062226823.1

51. L-idonate transport via diffusion (extracellular to periplasm)
   L-Idonate [extracellular space] ⇌ L-Idonate [periplasm]

52. L-isoleucine transport via diffusion (extracellular to periplasm)
   L-Isoleucine [extracellular space] ⇌ L-Isoleucine [periplasm]
   Genes: WP_062226823.1

53. Isethionate transport via diffusion (extracellular to periplasm)
   Isethionic acid [extracellular space] ⇌ Isethionic acid [periplasm]
   Genes: WP_062226823.1

54. Potassium transport via diffusion (extracellular to periplasm)
   Potassium [extracellular space] ⇌ Potassium [periplasm]
   Genes: WP_062226823.1

55. Lactose transport via diffusion (extracellular to periplasm)
   Lactose [extracellular space] ⇌ Lactose [periplasm]

56. L-leucine transport via diffusion (extracellular to periplasm)
   L-Leucine [extracellular space] ⇌ L-Leucine [periplasm]
   Genes: WP_062226823.1

57. L-lysine transport via diffusion (extracellular to periplasm)
   L-Lysine [extracellular space] ⇌ L-Lysine [periplasm]
   Genes: WP_062226823.1

58. D-Malate transport via diffusion (extracellular to periplasm)
   D-Malate [extracellular space] ⇌ D-Malate [periplasm]

59. Melibiose transport via diffusion (extracellular to periplasm)
   Melibiose [extracellular space] ⇌ Melibiose [periplasm]

60. Methanol transport via diffusion (extracellular to periplasm)
   Methanol [extracellular space] ⇌ Methanol [periplasm]
   Genes: WP_062226823.1

61. L-methionine transport via diffusion (extracellular to periplasm)
   L-Methionine [extracellular space] ⇌ L-Methionine [periplasm]

62. Magnesium (Mg+2) transport via diffusion (extracellular to periplasm)
   Magnesium [extracellular space] ⇌ Magnesium [periplasm]
   Genes: WP_062226823.1

63. Manganese (Mn+2) transport via diffusion (extracellular to periplasm)
   Mn2+ [extracellular space] ⇌ Mn2+ [periplasm]
   Genes: WP_062226823.1

64. Molybdate transport via diffusion (extracellular to periplasm)
   Molybdate [extracellular space] ⇌ Molybdate [periplasm]
   Genes: WP_062226823.1

65. Methanesulfonate transport via diffusion (extracellular to periplasm)
   Methanesulfonate [extracellular space] ⇌ Methanesulfonate [periplasm]
   Genes: WP_062226823.1

66. Sodium transport via diffusion (extracellular to periplasm)
   Sodium [extracellular space] ⇌ Sodium [periplasm]
   Genes: WP_062226823.1

67. Ammonia transport via diffusion (extracellular to periplasm)
   Ammonium [extracellular space] ⇌ Ammonium [periplasm]
   Genes: WP_062226823.1 (can also be spontaneous)

68. Nickel transport via diffusion (extracellular to periplasm)
   Nickel [extracellular space] ⇌ Nickel [periplasm]
   Genes: WP_062226823.1

69. Nitrite transport via diffusion (extracellular to periplasm)
   Nitrite [extracellular space] ⇌ Nitrite [periplasm]
   Genes: WP_062226823.1

70. Nitrate transport via diffusion (extracellular to periplasm)
   Nitrate [extracellular space] ⇌ Nitrate [periplasm]
   Genes: WP_062226823.1

71. Oxaloacetate transport via diffusion extracellular to periplasm, EC 5.3.2.2
   Oxaloacetate [extracellular space] ⇌ Oxaloacetate [periplasm]

72. Octanoate transport via diffusion (extracellular to periplasm)
   Octanoate (n-C8:0) [extracellular space] ⇌ Octanoate (n-C8:0) [periplasm]

73. Orotate transport via diffusion (extracellular to periplasm)
   Orotate [extracellular space] ⇌ Orotate [periplasm]

74. Phosphate transport via diffusion (extracellular to periplasm)
   Phosphate [extracellular space] ⇌ Phosphate [periplasm]
   Genes: WP_062226823.1

75. Propionate transport via diffusion
   Propionate (n-C3:0) [extracellular space] ⇌ Propionate (n-C3:0) [periplasm]
   Genes: WP_062226823.1

76. L-Prolinylglycine transport via diffusion (extracellular to periplasm)
   L-Prolinylglycine [extracellular space] ⇌ L-Prolinylglycine [periplasm]

77. Pyridoxamine transport via diffusion (extracellular)
   Pyridoxamine [extracellular space] ⇌ Pyridoxamine [periplasm]

78. Pyruvate transport via diffusion (extracellular to periplasm)
   Pyruvate [extracellular space] ⇌ Pyruvate [periplasm]
   Genes: WP_062226823.1

79. Raffinose transport transport via diffusion extracellular to periplasm
   Raffinose [extracellular space] ⇌ Raffinose [periplasm]
   Genes: WP_062226761.1

80. Ribose transport via diffusion (extracellular to periplasm)
   D-Ribose [extracellular space] ⇌ D-Ribose [periplasm]

81. Shikimate transport via diffusion (extracellular to periplasm)
   Shikimate [extracellular space] ⇌ Shikimate [periplasm]

82. Sulfite transport via diffusion (extracellular to periplasm)
   Sulfite [extracellular space] ⇌ Sulfite [periplasm]
   Genes: WP_062226823.1

83. Sulfate transport via diffusion (extracellular to periplasm)
   Sulfate [extracellular space] ⇌ Sulfate [periplasm]
   Genes: WP_062226823.1

84. Succinate transport via diffusion (extracellular to periplasm)
   Succinate [extracellular space] ⇌ Succinate [periplasm]

85. Sulfoaceate transport via diffusion (extracellular to periplasm)
   Sulfoacetate [extracellular space] ⇌ Sulfoacetate [periplasm]
   Genes: WP_062226823.1

86. Taurine transport via diffusion (extracellular to periplasm)
   Taurine [extracellular space] ⇌ Taurine [periplasm]
   Genes: WP_062226823.1

87. Thiosulfate transport via diffusion (extracellular to periplasm)
   Thiosulfate [extracellular space] ⇌ Thiosulfate [periplasm]
   Genes: WP_062226823.1

88. Uracil transport via diffusion (extracellular to periplasm)
   Uracil [extracellular space] ⇌ Uracil [periplasm]

89. L-valine transport via diffusion (extracellular to periplasm)
   L-Valine [extracellular space] ⇌ L-Valine [periplasm]
   Genes: WP_062226823.1

90. D-xylose transport via diffusion (extracellular to periplasm)
   D-Xylose [extracellular space] ⇌ D-Xylose [periplasm]

91. Zinc (Zn+2) transport via diffusion (extracellular to periplasm)
   Zinc [extracellular space] ⇌ Zinc [periplasm]
   Genes: WP_062226823.1

Subsystem: Transport, Outer Membrane Porin